Type II secretion/Type IV pili in Virgibacillus halodenitrificans Bac324

Genome GCF_003667805.1 (Bacilli); 7 of 27 orthologous groups present.

- GspE, Type II secretion system/type IV pilus assembly ATPase GspE/PulE/PilB (COG2804): D9778_RS06105 (WP_121615042.1, 340 aa), D9778_RS07455 (WP_121616527.1, 542 aa)
- GspF, Type II secretion system/type IV pilus membrane platform protein GspF/PulF/PilC (COG1459): D9778_RS06110 (WP_223280536.1, 343 aa), D9778_RS07445 (WP_121615139.1, 399 aa)
- GspL, Type II secretion system/type IV pilus alignment protein GspL/PulL/PilM (COG4972): D9778_RS07430 (WP_121615137.1, 305 aa)
- GspO, Type II secretion system/type IV prepilin peptidase GspO/PulO/PilD (COG2165): D9778_RS06120 (WP_026041437.1, 149 aa), D9778_RS07465 (WP_121615141.1, 140 aa)
- PilO, Type II secretion system/type IV pilus alignment protein PilO (COG3167): D9778_RS07420 (WP_019378591.1, 180 aa)
- PilF, Type IV pilus assembly pilotin PilF, contains TPR repeats (COG3063): D9778_RS06180 (WP_121615048.1, 514 aa)
- PilT, Type IV pilus retraction ATPase PilT/PilU (COG2805): D9778_RS07450 (WP_121615140.1, 346 aa)
Not found in this genome: EpsS (COG6003), FimT (COG4970), GspC (COG3031), GspD (COG1450), GspM (COG3166), GspN (COG6001), GspO (COG1989), GspS (COG6002), ComE (COG4796), PulJ (COG4795), FimV (COG3170), PilA (COG4969), PilE (COG4968), PilJ (COG6004), PilV (COG4967), PilW (COG4966), PilX (COG4726), PilY1 (COG3419), PilX2 (COG6006), PilY2 (COG6005)
